# beta-Alanine metabolism - Wenzhouxiangella sp. AB-CW3
KEGG pathway wez00410
Organism: Wenzhouxiangella sp. AB-CW3 (Prokaryotes > Bacteria > other Gammaproteobacteria > Wenzhouxiangella)
The steps and any description are KEGG's general ones. This genome's genes are matched to them by orthology.
Class: Metabolism > Metabolism of other amino acids

## Reactions
Propenoyl-CoA <=> 3-Hydroxypropionyl-CoA. 3-Hydroxypropionyl-CoA <=> Propenoyl-CoA + H2O (R03045, EC 4.2.1.17). Catalysed by 3-hydroxyacyl-CoA dehydrogenase / enoyl-CoA hydratase / 3-hydroxybutyryl-CoA epimerase: IC757_07805.
beta-Alanine => Pantothenate. ATP + (R)-Pantoate + beta-Alanine <=> AMP + Diphosphate + Pantothenate (R02473, EC 6.3.2.1). Catalysed by pantoate--beta-alanine ligase: IC757_03775.
L-Aspartate => beta-Alanine. L-Aspartate <=> beta-Alanine + CO2 (R00489, EC 4.1.1.11). Catalysed by aspartate 1-decarboxylase: IC757_03045.
3-Aminopropanal => beta-Alanine. 3-Aminopropanal + NAD+ + H2O <=> beta-Alanine + NADH + H+ (R00904, EC 1.2.1.3). Catalysed by aldehyde dehydrogenase (NAD+): IC757_11710.
4-Aminobutyraldehyde => 4-Aminobutanoate. 4-Aminobutyraldehyde + NAD+ + H2O <=> 4-Aminobutanoate + NADH + H+ (R02549, EC 1.2.1.3). Catalysed by aldehyde dehydrogenase (NAD+): IC757_11710.
